Fatty acid biosynthesis - Coprococcus sp. ART55/1
KEGG pathway coo00061
Organism: Coprococcus sp. ART55/1 (Prokaryotes > Bacteria > Clostridia > Coprococcus)
Genes are placed on KEGG's reference pathway by orthology. The organism may not use every step.
Class: Metabolism > Lipid metabolism

Reactions:
Acetyl-[acyl-carrier protein] + Malonyl-[acyl-carrier protein] => Acetoacetyl-[acp]. Acetyl-[acyl-carrier protein] + Malonyl-[acyl-carrier protein] <=> Acetoacetyl-[acp] + CO2 + Acyl-carrier protein (R04355, EC 2.3.1.179). Catalysed by 3-oxoacyl-[acyl-carrier-protein] synthase II: CCU_20600, CCU_22020.
Acetoacetyl-[acp] <=> (3R)-3-Hydroxybutanoyl-[acyl-carrier protein]. (3R)-3-Hydroxybutanoyl-[acyl-carrier protein] + NADP+ <=> Acetoacetyl-[acp] + NADPH + H+ (R04533, EC 1.1.1.100). Catalysed by 3-oxoacyl-[acyl-carrier protein] reductase: CCU_21980.
But-2-enoyl-[acyl-carrier protein] <=> Butyryl-[acp]. Butyryl-[acp] + NAD+ <=> But-2-enoyl-[acyl-carrier protein] + NADH + H+ (R04429, EC 1.3.1.9). Catalysed by enoyl-[acyl-carrier protein] reductase / trans-2-enoyl-CoA reductase (NAD+): CCU_20510.
Butyryl-[acp] + Malonyl-[acyl-carrier protein] => 3-Oxohexanoyl-[acp]. Butyryl-[acp] + Malonyl-[acyl-carrier protein] <=> 3-Oxohexanoyl-[acp] + CO2 + Acyl-carrier protein (R04952, EC 2.3.1.179). Catalysed by 3-oxoacyl-[acyl-carrier-protein] synthase II: CCU_20600, CCU_22020.
3-Oxohexanoyl-[acp] <=> (3R)-3-Hydroxyhexanoyl-[acyl-carrier protein]. (3R)-3-Hydroxyhexanoyl-[acyl-carrier protein] + NADP+ <=> 3-Oxohexanoyl-[acp] + NADPH + H+ (R04953, EC 1.1.1.100). Catalysed by 3-oxoacyl-[acyl-carrier protein] reductase: CCU_21980.
trans-Hex-2-enoyl-[acp] <=> Hexanoyl-[acp]. Hexanoyl-[acp] + NAD+ <=> trans-Hex-2-enoyl-[acp] + NADH + H+ (R04955, EC 1.3.1.9). Catalysed by enoyl-[acyl-carrier protein] reductase / trans-2-enoyl-CoA reductase (NAD+): CCU_20510.
Hexanoyl-[acp] + Malonyl-[acyl-carrier protein] => 3-Oxooctanoyl-[acp]. Hexanoyl-[acp] + Malonyl-[acyl-carrier protein] <=> 3-Oxooctanoyl-[acp] + CO2 + Acyl-carrier protein (R04957, EC 2.3.1.179). Catalysed by 3-oxoacyl-[acyl-carrier-protein] synthase II: CCU_20600, CCU_22020.
3-Oxooctanoyl-[acp] <=> (3R)-3-Hydroxyoctanoyl-[acyl-carrier protein]. (3R)-3-Hydroxyoctanoyl-[acyl-carrier protein] + NADP+ <=> 3-Oxooctanoyl-[acp] + NADPH + H+ (R04536, EC 1.1.1.100). Catalysed by 3-oxoacyl-[acyl-carrier protein] reductase: CCU_21980.
trans-Oct-2-enoyl-[acp] <=> Octanoyl-[acp]. Octanoyl-[acp] + NAD+ <=> trans-Oct-2-enoyl-[acp] + NADH + H+ (R04958, EC 1.3.1.9). Catalysed by enoyl-[acyl-carrier protein] reductase / trans-2-enoyl-CoA reductase (NAD+): CCU_20510.
Octanoyl-[acp] + Malonyl-[acyl-carrier protein] => 3-Oxodecanoyl-[acp]. Octanoyl-[acp] + Malonyl-[acyl-carrier protein] <=> 3-Oxodecanoyl-[acp] + CO2 + Acyl-carrier protein (R04960, EC 2.3.1.179). Catalysed by 3-oxoacyl-[acyl-carrier-protein] synthase II: CCU_20600, CCU_22020.
3-Oxodecanoyl-[acp] <=> (3R)-3-Hydroxydecanoyl-[acyl-carrier protein]. (3R)-3-Hydroxydecanoyl-[acyl-carrier protein] + NADP+ <=> 3-Oxodecanoyl-[acp] + NADPH (R04534, EC 1.1.1.100). Catalysed by 3-oxoacyl-[acyl-carrier protein] reductase: CCU_21980.
trans-Dec-2-enoyl-[acp] <=> Decanoyl-[acp]. Decanoyl-[acp] + NAD+ <=> trans-Dec-2-enoyl-[acp] + NADH + H+ (R04961, EC 1.3.1.9). Catalysed by enoyl-[acyl-carrier protein] reductase / trans-2-enoyl-CoA reductase (NAD+): CCU_20510.
Decanoyl-[acp] + Malonyl-[acyl-carrier protein] => 3-Oxododecanoyl-[acp]. Decanoyl-[acp] + Malonyl-[acyl-carrier protein] <=> 3-Oxododecanoyl-[acp] + CO2 + Acyl-carrier protein (R04963, EC 2.3.1.179). Catalysed by 3-oxoacyl-[acyl-carrier-protein] synthase II: CCU_20600, CCU_22020.
3-Oxododecanoyl-[acp] <=> (3R)-3-Hydroxydodecanoyl-[acyl-carrier protein]. (3R)-3-Hydroxydodecanoyl-[acyl-carrier protein] + NADP+ <=> 3-Oxododecanoyl-[acp] + NADPH + H+ (R04964, EC 1.1.1.100). Catalysed by 3-oxoacyl-[acyl-carrier protein] reductase: CCU_21980.
trans-Dodec-2-enoyl-[acp] <=> Dodecanoyl-[acyl-carrier protein]. Dodecanoyl-[acyl-carrier protein] + NAD+ <=> trans-Dodec-2-enoyl-[acp] + NADH + H+ (R04724, EC 1.3.1.9). Catalysed by enoyl-[acyl-carrier protein] reductase / trans-2-enoyl-CoA reductase (NAD+): CCU_20510.
Dodecanoyl-[acyl-carrier protein] + Malonyl-[acyl-carrier protein] => 3-Oxotetradecanoyl-[acp]. Dodecanoyl-[acyl-carrier protein] + Malonyl-[acyl-carrier protein] <=> 3-Oxotetradecanoyl-[acp] + CO2 + Acyl-carrier protein (R04726, EC 2.3.1.179). Catalysed by 3-oxoacyl-[acyl-carrier-protein] synthase II: CCU_20600, CCU_22020.
3-Oxotetradecanoyl-[acp] <=> (3R)-3-Hydroxytetradecanoyl-[acyl-carrier protein]. (3R)-3-Hydroxytetradecanoyl-[acyl-carrier protein] + NADP+ <=> 3-Oxotetradecanoyl-[acp] + NADPH + H+ (R04566, EC 1.1.1.100). Catalysed by 3-oxoacyl-[acyl-carrier protein] reductase: CCU_21980.
trans-Tetradec-2-enoyl-[acp] <=> Tetradecanoyl-[acp]. Tetradecanoyl-[acp] + NAD+ <=> trans-Tetradec-2-enoyl-[acp] + NADH + H+ (R04966, EC 1.3.1.9). Catalysed by enoyl-[acyl-carrier protein] reductase / trans-2-enoyl-CoA reductase (NAD+): CCU_20510.
Tetradecanoyl-[acp] + Malonyl-[acyl-carrier protein] => 3-Oxohexadecanoyl-[acp]. Tetradecanoyl-[acp] + Malonyl-[acyl-carrier protein] <=> 3-Oxohexadecanoyl-[acp] + CO2 + Acyl-carrier protein (R04968, EC 2.3.1.179). Catalysed by 3-oxoacyl-[acyl-carrier-protein] synthase II: CCU_20600, CCU_22020.
3-Oxohexadecanoyl-[acp] <=> (3R)-3-Hydroxypalmitoyl-[acyl-carrier protein]. (3R)-3-Hydroxypalmitoyl-[acyl-carrier protein] + NADP+ <=> 3-Oxohexadecanoyl-[acp] + NADPH + H+ (R04543, EC 1.1.1.100). Catalysed by 3-oxoacyl-[acyl-carrier protein] reductase: CCU_21980.
trans-Hexadec-2-enoyl-[acp] <=> Hexadecanoyl-[acp]. Hexadecanoyl-[acp] + NAD+ <=> trans-Hexadec-2-enoyl-[acp] + NADH + H+ (R04969, EC 1.3.1.9). Catalysed by enoyl-[acyl-carrier protein] reductase / trans-2-enoyl-CoA reductase (NAD+): CCU_20510.
Malonyl-CoA => Malonyl-[acyl-carrier protein]. Malonyl-CoA + Acyl-carrier protein <=> CoA + Malonyl-[acyl-carrier protein] (R01626, EC 2.3.1.39). Catalysed by [acyl-carrier-protein] S-malonyltransferase: CCU_21970.
Hexadecanoic acid => Palmitoyl-CoA. ATP + Hexadecanoic acid + CoA <=> AMP + Palmitoyl-CoA + Diphosphate (R01280, EC 6.2.1.3). Catalysed by long-chain-fatty-acid---CoA ligase: CCU_16240.
Acyl-[acyl-carrier protein] + Malonyl-[acyl-carrier protein] => 3-Oxoacyl-[acyl-carrier protein]. Acyl-[acyl-carrier protein] + Malonyl-[acyl-carrier protein] <=> 3-Oxoacyl-[acyl-carrier protein] + CO2 + Acyl-carrier protein (R02768, EC 2.3.1.179). Catalysed by 3-oxoacyl-[acyl-carrier-protein] synthase II: CCU_20600, CCU_22020.
3-Oxoacyl-[acyl-carrier protein] <=> (3R)-3-Hydroxyacyl-[acyl-carrier protein]. (3R)-3-Hydroxyacyl-[acyl-carrier protein] + NADP+ <=> 3-Oxoacyl-[acyl-carrier protein] + NADPH + H+ (R02767, EC 1.1.1.100). Catalysed by 3-oxoacyl-[acyl-carrier protein] reductase: CCU_21980.
trans-2,3-Dehydroacyl-[acyl-carrier protein] <=> Acyl-[acyl-carrier protein]. Acyl-[acyl-carrier protein] + NAD+ <=> trans-2,3-Dehydroacyl-[acyl-carrier protein] + NADH + H+ (R01403, EC 1.3.1.9). Catalysed by enoyl-[acyl-carrier protein] reductase / trans-2-enoyl-CoA reductase (NAD+): CCU_20510.
Hexadecanoyl-[acp] + Malonyl-[acyl-carrier protein] => 3-Oxostearoyl-[acp]. Hexadecanoyl-[acp] + Malonyl-[acyl-carrier protein] <=> 3-Oxostearoyl-[acp] + Acyl-carrier protein + CO2 (R07762, EC 2.3.1.179). Catalysed by 3-oxoacyl-[acyl-carrier-protein] synthase II: CCU_20600, CCU_22020.
3-Oxostearoyl-[acp] <=> (3R)-3-Hydroxyoctadecanoyl-[acyl-carrier protein]. 3-Oxostearoyl-[acp] + NADPH + H+ <=> (3R)-3-Hydroxyoctadecanoyl-[acyl-carrier protein] + NADP+ (R07763, EC 1.1.1.100). Catalysed by 3-oxoacyl-[acyl-carrier protein] reductase: CCU_21980.
Long-chain fatty acid => Long-chain acyl-CoA. ATP + Long-chain fatty acid + CoA <=> AMP + Diphosphate + Long-chain acyl-CoA (R00390, EC 6.2.1.3). Catalysed by long-chain-fatty-acid---CoA ligase: CCU_16240.

Other genes on the map:
CCU_16230: Acyl carrier protein [K02078]
CCU_20760: Phosphopantetheine attachment site. [K02078]

Modules complete in this genome:
beta-Oxidation, acyl-CoA synthesis (M00086)
